# Citrate cycle (TCA cycle) - Aethina tumida (small hive beetle)
KEGG pathway atd00020
Organism: Aethina tumida (small hive beetle) (Eukaryotes > Animals > Insects > Coleoptera)
Genes are placed on KEGG's reference pathway by orthology. The organism may not use every step.
Class: Metabolism > Carbohydrate metabolism

The citrate cycle (TCA cycle, Krebs cycle) is an important aerobic pathway for the final steps of the oxidation of carbohydrates and fatty acids. The cycle starts with acetyl-CoA, the activated form of acetate, derived from glycolysis and pyruvate oxidation for carbohydrates and from beta oxidation of fatty acids. The two-carbon acetyl group in acetyl-CoA is transferred to the four-carbon compound of oxaloacetate to form the six-carbon compound of citrate. In a series of reactions two carbons in citrate are oxidized to CO2 and the reaction pathway supplies NADH for use in the oxidative phosphorylation and other metabolic processes. The pathway also supplies important precursor metabolites including 2-oxoglutarate. At the end of the cycle the remaining four-carbon part is transformed back to oxaloacetate. According to the genome sequence data, many organisms seem to lack genes for the full cycle, but contain genes for specific segments.

Citrate cycle (TCA cycle, Krebs cycle) (module M00009, complete in this genome)
Step 1: Acetyl-CoA + Oxaloacetate <=> Citrate. Citrate + CoA <=> Acetyl-CoA + H2O + Oxaloacetate (R00351, EC 2.3.3.1). Catalysed by citrate synthase: kdn (109601151), 109604847.
Step 2: Citrate <=> Isocitrate. Citrate <=> cis-Aconitate + H2O (R01325, EC 4.2.1.3). Catalysed by aconitate hydratase: 109596974, 109600310. Then: Isocitrate <=> cis-Aconitate + H2O (R01900, EC 4.2.1.3). Catalysed by aconitate hydratase: 109596974, 109600310. Alternatively: Citrate <=> Isocitrate (R01324, EC 4.2.1.3). Catalysed by aconitate hydratase: 109596974, 109600310.
Step 3: Isocitrate => 2-Oxoglutarate. Isocitrate + NADP+ <=> Oxalosuccinate + NADPH + H+ (R01899, EC 1.1.1.42). Catalysed by isocitrate dehydrogenase: 109601142, Idh (109603534). Then: Oxalosuccinate <=> 2-Oxoglutarate + CO2 (R00268, EC 1.1.1.42). Catalysed by isocitrate dehydrogenase: 109601142, Idh. Alternatively: Isocitrate + NADP+ <=> 2-Oxoglutarate + CO2 + NADPH + H+ (R00267, EC 1.1.1.42). Catalysed by isocitrate dehydrogenase: 109601142, Idh. Alternatively: Isocitrate + NAD+ <=> 2-Oxoglutarate + CO2 + NADH + H+ (R00709, EC 1.1.1.41). Catalysed by isocitrate dehydrogenase (NAD+): Idh3a (109600609), Idh3b (109609597), 109608364.
Step 4: 2-Oxoglutarate + Enzyme N6-(lipoyl)lysine => [Dihydrolipoyllysine-residue succinyltransferase] S-succinyldihydrolipoyllysine. 2-Oxoglutarate + Thiamin diphosphate <=> 3-Carboxy-1-hydroxypropyl-ThPP + CO2 (R00621, EC 1.2.4.2). Catalysed by 2-oxoglutarate dehydrogenase E1 component: 109596405, Nc73EF (109602521). Then: 3-Carboxy-1-hydroxypropyl-ThPP + Enzyme N6-(lipoyl)lysine <=> [Dihydrolipoyllysine-residue succinyltransferase] S-succinyldihydrolipoyllysine + Thiamin diphosphate (R03316, EC 1.2.4.2). Catalysed by 2-oxoglutarate dehydrogenase E1 component: 109596405, Nc73EF. Alternatively: 2-Oxoglutarate + Enzyme N6-(lipoyl)lysine <=> [Dihydrolipoyllysine-residue succinyltransferase] S-succinyldihydrolipoyllysine + CO2 (R01700, EC 1.2.4.2). Catalysed by 2-oxoglutarate dehydrogenase E1 component: 109596405, Nc73EF.
Step 5: [Dihydrolipoyllysine-residue succinyltransferase] S-succinyldihydrolipoyllysine <=> Succinyl-CoA + Enzyme N6-(dihydrolipoyl)lysine. Succinyl-CoA + Enzyme N6-(dihydrolipoyl)lysine <=> CoA + [Dihydrolipoyllysine-residue succinyltransferase] S-succinyldihydrolipoyllysine (R02570, EC 2.3.1.61). Catalysed by 2-oxoglutarate dehydrogenase E2 component (dihydrolipoamide succinyltransferase): 109594631, 109602374.
Step 6: Enzyme N6-(dihydrolipoyl)lysine <=> Enzyme N6-(lipoyl)lysine. Enzyme N6-(dihydrolipoyl)lysine + NAD+ <=> Enzyme N6-(lipoyl)lysine + NADH + H+ (R07618, EC 1.8.1.4). Catalysed by dihydrolipoyl dehydrogenase: 109598649.
Step 7: Succinyl-CoA <=> Succinate. GTP + Succinate + CoA <=> GDP + Orthophosphate + Succinyl-CoA (R00432, EC 6.2.1.4). Catalysed by succinyl-CoA synthetase alpha subunit: 109599715, 109600382; succinyl-CoA synthetase beta subunit: 109598426, ScsbetaG (109608804), ScsbetaA (109599748). Alternatively: ITP + Succinate + CoA <=> IDP + Orthophosphate + Succinyl-CoA (R00727, EC 6.2.1.4). Catalysed by succinyl-CoA synthetase alpha subunit: 109599715, 109600382; succinyl-CoA synthetase beta subunit: 109598426, ScsbetaG, ScsbetaA.
Step 8: Succinate <=> Fumarate. Quinone + Succinate <=> Hydroquinone + Fumarate (R02164, EC 1.3.5.1). Catalysed by succinate dehydrogenase (ubiquinone) flavoprotein subunit: SdhA (109603165), 109607726; succinate dehydrogenase (ubiquinone) iron-sulfur subunit: SdhB (109602799), 109606018, 109601813, 109603500; succinate dehydrogenase (ubiquinone) cytochrome b560 subunit: 109596621, 109596622, 109594614; succinate dehydrogenase (ubiquinone) membrane anchor subunit: 109605332, SdhD (109609174).
Step 9: Fumarate <=> (S)-Malate. (S)-Malate <=> Fumarate + H2O (R01082, EC 4.2.1.2). Catalysed by fumarate hydratase, class II: 109594137.
Step 10: (S)-Malate <=> Oxaloacetate. (S)-Malate + NAD+ <=> Oxaloacetate + NADH + H+ (R00342, EC 1.1.1.37). Catalysed by malate dehydrogenase: Mdh1 (109606052); malate dehydrogenase: 109596759, 109600830, 109599676, Mdh2 (109602600), 109599160, 109599161.

Pyruvate oxidation, pyruvate => acetyl-CoA (module M00307, complete in this genome)
Step 1: Pyruvate + Thiamin diphosphate => 2-(alpha-Hydroxyethyl)thiamine diphosphate. Pyruvate + Thiamin diphosphate <=> 2-(alpha-Hydroxyethyl)thiamine diphosphate + CO2 (R00014, EC 1.2.4.1). Catalysed by pyruvate dehydrogenase E1 component subunit alpha: 109594613, 109599527; pyruvate dehydrogenase E1 component subunit beta: Pdhb (109598628), 109609496.
Step 2: 2-(alpha-Hydroxyethyl)thiamine diphosphate + Enzyme N6-(lipoyl)lysine <=> [Dihydrolipoyllysine-residue acetyltransferase] S-acetyldihydrolipoyllysine + Thiamin diphosphate (R03270, EC 1.2.4.1). Catalysed by pyruvate dehydrogenase E1 component subunit alpha: 109594613, 109599527; pyruvate dehydrogenase E1 component subunit beta: Pdhb, 109609496.
Step 3: [Dihydrolipoyllysine-residue acetyltransferase] S-acetyldihydrolipoyllysine <=> Acetyl-CoA + Enzyme N6-(dihydrolipoyl)lysine. Acetyl-CoA + Enzyme N6-(dihydrolipoyl)lysine <=> CoA + [Dihydrolipoyllysine-residue acetyltransferase] S-acetyldihydrolipoyllysine (R02569, EC 2.3.1.12). Catalysed by pyruvate dehydrogenase E2 component (dihydrolipoyllysine-residue acetyltransferase): muc (109599828), 109601460.
* Alternative to steps 1-3: Pyruvate => Acetyl-CoA. Pyruvate + CoA + NAD+ <=> Acetyl-CoA + CO2 + NADH + H+ (R00209, EC 1.2.1.104). Catalysed by pyruvate dehydrogenase E1 component subunit alpha: 109594613, 109599527; pyruvate dehydrogenase E1 component subunit beta: Pdhb, 109609496; dihydrolipoyl dehydrogenase: 109598649; pyruvate dehydrogenase E2 component (dihydrolipoyllysine-residue acetyltransferase): muc, 109601460.
Step 4: Enzyme N6-(dihydrolipoyl)lysine <=> Enzyme N6-(lipoyl)lysine. Reaction R07618 (109598649), as in step 6 of module M00009.

Further reactions
* Acetyl-CoA + Oxaloacetate <=> Citrate. ATP + Citrate + CoA <=> ADP + Orthophosphate + Acetyl-CoA + Oxaloacetate (R00352, EC 2.3.3.8). Catalysed by ATP citrate (pro-S)-lyase: 109603269.
* Oxaloacetate => Phosphoenolpyruvate. GTP + Oxaloacetate <=> GDP + Phosphoenolpyruvate + CO2 (R00431, EC 4.1.1.32). Catalysed by phosphoenolpyruvate carboxykinase (GTP): 109595928.
* Oxaloacetate => Phosphoenolpyruvate. ITP + Oxaloacetate <=> IDP + Phosphoenolpyruvate + CO2 (R00726, EC 4.1.1.32). Catalysed by phosphoenolpyruvate carboxykinase (GTP): 109595928.
* Pyruvate => Oxaloacetate. ATP + Pyruvate + HCO3- <=> ADP + Orthophosphate + Oxaloacetate (R00344, EC 6.4.1.1). Catalysed by pyruvate carboxylase: 109598601, 109598602.

Compounds on the reference map, across all species
Pyruvate; Acetyl-CoA; 2-Oxoglutarate; Oxaloacetate; Succinate; Thiamin diphosphate; Phosphoenolpyruvate; Succinyl-CoA; Fumarate; (S)-Malate; Citrate; Isocitrate; cis-Aconitate; 2-(alpha-Hydroxyethyl)thiamine diphosphate; Oxalosuccinate; 3-Carboxy-1-hydroxypropyl-ThPP; Enzyme N6-(lipoyl)lysine; Enzyme N6-(dihydrolipoyl)lysine; [Dihydrolipoyllysine-residue succinyltransferase] S-succinyldihydrolipoyllysine; [Dihydrolipoyllysine-residue acetyltransferase] S-acetyldihydrolipoyllysine

Modules complete in this genome
* Citrate cycle, first carbon oxidation, oxaloacetate => 2-oxoglutarate (M00010)
* Citrate cycle, second carbon oxidation, 2-oxoglutarate => oxaloacetate (M00011)
* Gluconeogenesis, oxaloacetate => fructose-6P (M00003)
* Citrate cycle (TCA cycle, Krebs cycle) (M00009)
* Pyruvate oxidation, pyruvate => acetyl-CoA (M00307)

Related pathways
* Glycolysis / Gluconeogenesis; Ascorbate and aldarate metabolism; Fatty acid biosynthesis; Fatty acid elongation; Fatty acid degradation; Oxidative phosphorylation; Arginine biosynthesis; Alanine, aspartate and glutamate metabolism; Valine, leucine and isoleucine degradation; Tyrosine metabolism; D-Amino acid metabolism; Glyoxylate and dicarboxylate metabolism
